EMBL GEMs Streptomyces bingchenggensis BCW 1: Nitrogen metabolism
Organism: Streptomyces bingchenggensis BCW 1
7 reactions and 8 genes.
The model file names no subsystems; reactions are grouped by the subsystem or pathway that their identifiers have in BiGG, VMH, KEGG or MetaCyc, so a group may be only a fragment of its pathway.

1. Allantoinase (ALLTN), EC 3.5.2.5
   Allantoin + H2O -> Allantoate + H+  (cytosol)
   Genes: WP_014175535.1 or WP_014178899.1 or WP_043489390.1

2. GLYCL 2 (GLYCL_2), EC 2.1.2.10
   CO2 + 5,10-Methylenetetrahydrofolate + NADH + Ammonium -> Glycine + NAD+ + 5,6,7,8-Tetrahydrofolate  (cytosol)
   Genes: WP_014176209.1

3. Carboxylic acid dissociation (H2CO3D)
   CO2 + H2O <-> Carbonic acid  (cytosol)
   Genes: WP_014175131.1 or WP_014178411.1

4. Nitric oxide dioxygenase (NODOx), EC 1.14.12.17
   NADH + 2 Nitric oxide + 2 O2 -> H+ + NAD+ + 2 Nitrate  (cytosol)
   Genes: WP_014172871.1

5. Ferredoxin-nitrate reductase (NAR_syn), EC 1.7.7.2
   2 H+ + Nitrate + 2 Reduced ferredoxin -> H2O + Nitrite + 2 Oxidized ferredoxin  (cytosol)
   Genes: WP_014175839.1

6. Nitric oxide dioxygenase (NODOy), EC 1.14.12.17
   NADPH + 2 Nitric oxide + 2 O2 -> H+ + NADP+ + 2 Nitrate  (cytosol)
   Genes: WP_014172871.1

7. Ureidoglycolate hydrolase (UGLYCH), EC 3.5.3.19
   2 H+ + H2O + (-)-Ureidoglycolate -> CO2 + Glyoxylate + 2 Ammonium  (cytosol)